A KEGG organism pathway
Organism: eko
Genes are placed on KEGG's reference pathway by orthology. The organism may not use every step.

Genes:
  EKO11_3498: glycoside hydrolase family 2 TIM barrel [K01190; EC 3.2.1.23]
  EKO11_0643: glycoside hydrolase family 2 TIM barrel [K12111; EC 3.2.1.23]
  EKO11_0642: Conserved hypothetical protein CHP00022 [K12112]

Name of this pathway: Other glycan degradation - eko
KEGG pathway eko00511
Class: Metabolism > Glycan biosynthesis and metabolism
